# RNA processing > RNA 3'-end processing

Organism: Elaeis guineensis
Source: MapMan bin assignment (PLAZA 5.0)

RNA processing > RNA 3'-end processing > mRNA polyadenylation (49):
p5.00_sc00001_p0133, p5.00_sc00001_p0678, p5.00_sc00001_p0754, p5.00_sc00002_p0145, p5.00_sc00004_p0345, p5.00_sc00006_p0173, p5.00_sc00007_p0232, p5.00_sc00008_p0026, p5.00_sc00009_p0144, p5.00_sc00010_p0054, p5.00_sc00011_p0092, p5.00_sc00012_p0186, p5.00_sc00017_p0149, p5.00_sc00018_p0199, p5.00_sc00022_p0047, p5.00_sc00026_p0015, p5.00_sc00026_p0016, p5.00_sc00026_p0017, p5.00_sc00033_p0212, p5.00_sc00039_p0108, p5.00_sc00039_p0179, p5.00_sc00041_p0034, p5.00_sc00045_p0174, p5.00_sc00048_p0078, p5.00_sc00058_p0025,
p5.00_sc00059_p0027, p5.00_sc00060_p0085, p5.00_sc00087_p0056, p5.00_sc00087_p0057, p5.00_sc00087_p0058, p5.00_sc00111_p0006, p5.00_sc00117_p0019, p5.00_sc00120_p0004, p5.00_sc00121_p0044, p5.00_sc00123_p0054, p5.00_sc00128_p0015, p5.00_sc00151_p0059, p5.00_sc00197_p0008, p5.00_sc00197_p0038, p5.00_sc00217_p0013, p5.00_sc00226_p0016, p5.00_sc00528_p0002, p5.00_sc00528_p0003, p5.00_sc00606_p0007, p5.00_sc01566_p0001, p5.00_sc03099_p0001, p5.00_sc03843_p0001, p5.00_sc11299_p0001, p5.00_sc35435_p0001

RNA processing > RNA 3'-end processing > snRNA maturation (5):
p5.00_sc00006_p0173, p5.00_sc00032_p0058, p5.00_sc00046_p0023, p5.00_sc00069_p0161, p5.00_sc00155_p0028

Identifier: 16.3
Parent bin: RNA processing
Child terms with annotated genes: RNA processing > RNA 3'-end processing > mRNA polyadenylation (49); RNA processing > RNA 3'-end processing > snRNA maturation (5)
